Organism: Achromobacter insuavis. Proteins placed by automatic annotation (unreviewed entries).

Member: 3-deoxy-8-phosphooctulonate synthase (EC 2.5.1.55). Genes: kdsA (LMG26845_01258, A0A6J4ZKA1)
  D-arabinose 5-phosphate + phosphoenolpyruvate + H2O = 3-deoxy-alpha-D-manno-2-octulosonate-8-phosphate + phosphate [RHEA:14053]

Pathway: lipopolysaccharide biosynthesis (bacterial outer membrane biogenesis) in Achromobacter insuavis.
